Organism: Spirodela polyrhiza
Source: MapMan bin assignment (MapMan store resource 545)

Component (1):
spipo0g0006500

Component UBN (1):
spipo13g0012500

Component CABIN1 (1):
spipo12g0011700

MapMan bin: Chromatin organisation > histone chaperone activities > HIRA histone chaperone complex
Identifier: 12.2.3
Parent bin: Chromatin organisation > histone chaperone activities
Child terms with annotated genes: Chromatin organisation > histone chaperone activities > HIRA histone chaperone complex > component HIRA (1); Chromatin organisation > histone chaperone activities > HIRA histone chaperone complex > component UBN (1); Chromatin organisation > histone chaperone activities > HIRA histone chaperone complex > component CABIN1 (1)
